Pathway: Vitamin B6 metabolism - Asticcacaulis excentricus
KEGG pathway aex00750
Organism: Asticcacaulis excentricus (Prokaryotes > Bacteria > Alphaproteobacteria > Asticcacaulis)
Genes are placed on KEGG's reference pathway by orthology. The organism may not use every step.
Class: Metabolism > Metabolism of cofactors and vitamins

Pyridoxal phosphate biosynthesis, erythrose-4P => pyridoxal-P (module M00124, partly present)
(1) D-Erythrose 4-phosphate <=> 4-Phospho-D-erythronate. Reaction R01825. No gene is listed for this step.
(2) 4-Phospho-D-erythronate <=> 2-Oxo-3-hydroxy-4-phosphobutanoate. Reaction R04210. No gene is listed for this step.
(3) 2-Oxo-3-hydroxy-4-phosphobutanoate <=> O-Phospho-4-hydroxy-L-threonine. O-Phospho-4-hydroxy-L-threonine + 2-Oxoglutarate <=> 2-Oxo-3-hydroxy-4-phosphobutanoate + L-Glutamate (R05085, EC 2.6.1.52). Catalysed by phosphoserine aminotransferase: Astex_1773.
(4) O-Phospho-4-hydroxy-L-threonine => 2-Amino-3-oxo-4-phosphonooxybutyrate. O-Phospho-4-hydroxy-L-threonine + NAD+ <=> 2-Amino-3-oxo-4-phosphonooxybutyrate + NADH + H+ (R05681, EC 1.1.1.262). Catalysed by 4-hydroxythreonine-4-phosphate dehydrogenase: Astex_3032.
(5) 2-Amino-3-oxo-4-phosphonooxybutyrate => 3-Amino-2-oxopropyl phosphate. 2-Amino-3-oxo-4-phosphonooxybutyrate <=> 3-Amino-2-oxopropyl phosphate + CO2 (R07406, EC 1.1.1.262). Catalysed by 4-hydroxythreonine-4-phosphate dehydrogenase: Astex_3032.
(6) 3-Amino-2-oxopropyl phosphate => Pyridoxine phosphate. 3-Amino-2-oxopropyl phosphate + 1-Deoxy-D-xylulose 5-phosphate <=> Pyridoxine phosphate + Orthophosphate + 2 H2O (R05838, EC 2.6.99.2). Catalysed by pyridoxine 5-phosphate synthase: Astex_2964.
(7) Pyridoxine phosphate => Pyridoxal phosphate. Pyridoxine phosphate + Oxygen <=> Hydrogen peroxide + Pyridoxal phosphate (R00278, EC 1.4.3.5). Catalysed by pyridoxamine 5'-phosphate oxidase: Astex_3483.

Further reactions
  O-Phospho-4-hydroxy-L-threonine => 4-Hydroxy-L-threonine. O-Phospho-4-hydroxy-L-threonine + H2O <=> 4-Hydroxy-L-threonine + Orthophosphate (R05086, EC 4.2.3.1). Catalysed by threonine synthase: Astex_2325.
  Pyridoxine <=> Pyridoxal. Pyridoxine + NADP+ <=> Pyridoxal + NADPH + H+ (R01708, EC 1.1.1.65). Catalysed by pyridoxine 4-dehydrogenase: Astex_1325.
  Pyridoxine <=> Pyridoxal. Pyridoxine + Oxygen <=> Pyridoxal + Hydrogen peroxide (R01711, EC 1.4.3.5). Catalysed by pyridoxamine 5'-phosphate oxidase: Astex_3483.
  Pyridoxamine phosphate => Pyridoxal phosphate. Pyridoxamine phosphate + H2O + Oxygen <=> Pyridoxal phosphate + Ammonia + Hydrogen peroxide (R00277, EC 1.4.3.5). Catalysed by pyridoxamine 5'-phosphate oxidase: Astex_3483.
  Pyridoxamine <=> Pyridoxal. Pyridoxamine + H2O + Oxygen <=> Pyridoxal + Ammonia + Hydrogen peroxide (R01710, EC 1.4.3.5). Catalysed by pyridoxamine 5'-phosphate oxidase: Astex_3483.

Compounds on the reference map, across all species
Pyridoxal phosphate; L-Glutamine; D-Ribose 5-phosphate; D-Glyceraldehyde 3-phosphate; Succinate semialdehyde; Pyridoxal; Glycolaldehyde; D-Erythrose 4-phosphate; Pyridoxine; Pyridoxamine; Pyridoxine phosphate; Pyridoxamine phosphate; 4-Pyridoxate; 4-Pyridoxolactone; 2-(Acetamidomethylene)succinate; 3-Hydroxy-2-methylpyridine-5-carboxylate; 4-Phospho-D-erythronate; 2-(Hydroxymethyl)-4-oxobutanoate; 3-Hydroxy-2-methylpyridine-4,5-dicarboxylate; 2-(Hydroxymethyl)-3-(acetamidomethylene)succinate; 3-Hydroxy-4-hydroxymethyl-2-methylpyridine-5-carboxylate; 2-Methyl-3-hydroxy-5-formylpyridine-4-carboxylate; Isopyridoxal; 5-Pyridoxolactone; 2-Oxo-3-hydroxy-4-phosphobutanoate; O-Phospho-4-hydroxy-L-threonine; 4-Hydroxy-L-threonine; 2-Amino-3-oxo-4-phosphonooxybutyrate; 3-Amino-2-oxopropyl phosphate

Related pathways
  Glycolysis / Gluconeogenesis; Pentose phosphate pathway; Glyoxylate and dicarboxylate metabolism; Butanoate metabolism; Thiamine metabolism
